One subsystem of Path2Models BMID000000141145, a genome-scale metabolic model of Tetrahymena thermophila (strain SB210): 22 reactions and 42 genes.
The model assigns no subsystems; reactions are grouped by the KEGG pathway of their KEGG reaction, so a group may be only a fragment of its pathway. Arrows are two-way because the pipeline did not curate directions.

1. (S)-3-Hydroxybutanoyl-CoA hydro-lyase, EC 4.2.1.-, 4.2.1.116, 4.2.1.17, 4.2.1.55
   H2O + crotonoyl-CoA(4-) <-> (S)-3-hydroxybutanoyl-CoA(4-)  (intracellular)
   Genes: TTHERM_00055990

2. (S)-3-Hydroxybutanoyl-CoA:NAD+ oxidoreductase, EC 1.1.1.157, 1.1.1.211, 1.1.1.35
   H(+) + NADH(2-) + acetoacetyl-CoA(4-) <-> (S)-3-hydroxybutanoyl-CoA(4-) + NAD(+)  (intracellular)
   Genes: TTHERM_00016060 or TTHERM_00085280 or TTHERM_00085290 or TTHERM_00085300 or TTHERM_00085310 or TTHERM_00666640

3. 2-oxoadipate dehydrogenase complex, EC 1.2.1.52, 1.2.4.2, 1.8.1.4, 2.3.1.61
   CoA + 2-oxoadipate(2-) + NAD(+) <-> NADH(2-) + CO(2) + glutaryl-CoA(5-)  (intracellular)
   Genes: TTHERM_00193640 or TTHERM_00268070 or TTHERM_00954380

4. Glutaryl-CoA:(acceptor) 2,3-oxidoreductase (decarboxylating), EC 1.3.8.6, 1.3.99.7
   CO(2) + crotonoyl-CoA(4-) + a reduced electron-transfer flavoprotein <-> Electron-transferring flavoprotein + glutaryl-CoA(5-)  (intracellular)
   Genes: TTHERM_00138150 or TTHERM_00313080

5. 5-Hydroxykynurenamine decarboxy-lyase, EC 4.1.1.28
   H(+) + 5-hydroxy-L-kynurenine <-> CO(2) + 5-hydroxykynurenamine  (intracellular)
   Genes: TTHERM_00929550

6. 5-Hydroxykynurenamine:oxygen oxidoreductase(deaminating)(flavin-containing), EC 1.4.3.4
   H2O + 5-hydroxykynurenamine + dioxygen <-> NH4(+) + H2O + hydrogen peroxide + quinoline-4,6-diol  (intracellular)
   Genes: TTHERM_00264690 or TTHERM_00424660

7. 3-Hydroxykynurenamine:oxygen oxidoreductase(deaminating)(flavin-containing), EC 1.4.3.4
   dioxygen + 3-Hydroxykynurenamine <-> NH4(+) + hydrogen peroxide + quinoline-4,8-diol  (intracellular)
   Genes: TTHERM_00264690 or TTHERM_00424660

8. 5-Hydroxytryptamine:oxygen oxidoreductase(deaminating)(flavin-containing), EC 1.4.3.21, 1.4.3.22, 1.4.3.4
   H(+) + H2O + serotonin + dioxygen <-> H(+) + (5-hydroxyindol-3-yl)acetaldehyde + NH4(+) + hydrogen peroxide  (intracellular)
   Genes: TTHERM_00264690 or TTHERM_00424660

9. 5-Hydroxyindoleacetaldehyde:NAD+ oxidoreductase, EC 1.2.1.3
   2 H(+) + NADH(2-) + (5-hydroxyindol-3-yl)acetate <-> (5-hydroxyindol-3-yl)acetaldehyde + H2O + NAD(+)  (intracellular)
   Genes: TTHERM_00405530 or TTHERM_00530250 or TTHERM_00678220

10. 5-hydroxyindoleacetaldehyde:oxygen oxidoreductase, EC 1.2.3.1
   H(+) + (5-hydroxyindol-3-yl)acetate + hydrogen peroxide <-> (5-hydroxyindol-3-yl)acetaldehyde + H2O + dioxygen  (intracellular)
   Genes: TTHERM_00405530 or TTHERM_00530250 or TTHERM_00678220

11. R02670, EC 1.11.1.21, 1.11.1.6
   2 H(+) + 2 hydrogen peroxide + 2 superoxide + Cinnavalininate <-> 2 3-hydroxyanthranilate + 4 dioxygen  (intracellular)
   Genes: TTHERM_01146030

12. L-tryptophan:oxygen 2,3-oxidoreductase (decyclizing), EC 1.13.11.11, 1.13.11.52
   dioxygen + L-tryptophan zwitterion <-> N-formyl-L-kynurenine zwitterion  (intracellular)
   Genes: TTHERM_00035520

13. melatonin:oxygen 2,3-dioxygenase (indole-decyclizing), EC 1.13.11.42, 1.13.11.52
   melatonin + dioxygen <-> N1-acetyl-N2-formyl-5-methoxykynuramine  (intracellular)
   Genes: TTHERM_00035520

14. substrate,reduced-flaboprotein:oxygen oxidoreductase (RH-hydroxylating or -epoxidizing), EC 1.14.14.1
   H2O + an oxidized flavoprotein + 6-hydroxymelatonin <-> melatonin + a reduced flavoprotein + dioxygen  (intracellular)
   Genes: TTHERM_00101170 or TTHERM_00101290 or TTHERM_00198200 or TTHERM_00198220 or TTHERM_00198230 or TTHERM_00198340 or TTHERM_00200550 or TTHERM_00201630 or TTHERM_00227020 or TTHERM_00313500 or TTHERM_00620930 or TTHERM_00754700 or TTHERM_00754730 or TTHERM_00898320 or TTHERM_01122780 or TTHERM_01250020 or TTHERM_01369770 or TTHERM_01698320

15. 5-hydroxytryptamine:oxygen 2,3-dioxygenase (indole-decyclizing), EC 1.13.11.42, 1.13.11.52
   Formyl-5-hydroxykynurenamine <-> serotonin + dioxygen  (intracellular)
   Genes: TTHERM_00035520

16. 5-hydroxy-L-tryptophan:oxygen 2,3-dioxygenase (indole-decyclizing), EC 1.13.11.42, 1.13.11.52
   dioxygen + 5-hydroxy-L-tryptophan zwitterion <-> 5-hydroxy-N-formylkynurenine  (intracellular)
   Genes: TTHERM_00035520

17. L-Tryptophan,tetrahydrobiopterin:oxygen oxidoreductase (5-hydroxylating), EC 1.14.16.4
   5,6,7,8-tetrahydrobiopterin + dioxygen + L-tryptophan zwitterion <-> H2O + D-erythro-7,8-dihydrobiopterin + 5-hydroxy-L-tryptophan zwitterion  (intracellular)
   Genes: TTHERM_00997520

18. 5-Hydroxy-L-tryptophan decarboxy-lyase, EC 4.1.1.28
   H(+) + 5-hydroxy-L-tryptophan zwitterion <-> CO(2) + serotonin  (intracellular)
   Genes: TTHERM_00929550

19. L-Tryptophan decarboxy-lyase, EC 4.1.1.28
   H(+) + L-tryptophan zwitterion <-> CO(2) + tryptaminium  (intracellular)
   Genes: TTHERM_00929550

20. Tryptamine:oxygen oxidoreductase(deaminating), EC 1.4.3.21, 1.4.3.22, 1.4.3.4
   H(+) + H2O + dioxygen + tryptaminium <-> H(+) + NH4(+) + hydrogen peroxide + indole-3-acetaldehyde  (intracellular)
   Genes: TTHERM_00264690 or TTHERM_00424660

21. Indole-3-acetaldehyde:NAD+ oxidoreductase, EC 1.2.1.3
   H2O + indole-3-acetaldehyde + NAD(+) <-> 2 H(+) + NADH(2-) + indole-3-acetate  (intracellular)
   Genes: TTHERM_00405530 or TTHERM_00530250 or TTHERM_00678220

22. Acetyl-CoA:acetyl-CoA C-acetyltransferase, EC 2.3.1.16, 2.3.1.9
   CoA + acetoacetyl-CoA(4-) <-> 2 acetyl-CoA(4-)  (intracellular)
   Genes: TTHERM_00091590 or TTHERM_00277470 or TTHERM_00926980

Genes: TTHERM_00016060, TTHERM_00085280, TTHERM_00085290, TTHERM_00085300, TTHERM_00085310, TTHERM_00666640, TTHERM_00055990, TTHERM_00091590, TTHERM_00277470, TTHERM_00926980, TTHERM_00138150, TTHERM_00313080, TTHERM_01146030, TTHERM_00035520, TTHERM_00101170, TTHERM_00101290, TTHERM_00198200, TTHERM_00198220, TTHERM_00198230, TTHERM_00198340, TTHERM_00200550, TTHERM_00201630, TTHERM_00227020, TTHERM_00313500, TTHERM_00620930, TTHERM_00754700, TTHERM_00754730, TTHERM_00898320, TTHERM_01122780, TTHERM_01250020, TTHERM_01369770, TTHERM_01698320, TTHERM_00264690, TTHERM_00424660, TTHERM_00929550, TTHERM_00193640, TTHERM_00268070, TTHERM_00954380, TTHERM_00997520, TTHERM_00405530, TTHERM_00530250, TTHERM_00678220

Subsystem: Tryptophan metabolism